EMBL GEMs Cobetia crustatorum JO1: Alanine and Aspartate Metabolism
Organism: Cobetia crustatorum JO1
9 reactions and 13 genes.
The model file names no subsystems; reactions are grouped by the subsystem or pathway that their identifiers have in BiGG, VMH, KEGG or MetaCyc, so a group may be only a fragment of its pathway.

- L-Alanine ⇌ D-Alanine in the cytosol. Alanine racemase (EC 5.1.1.1), encoded by WP_024951132.1.
- D-Alanine + FAD + H2O → FADH2 + Ammonium + Pyruvate in the cytosol. D-Amino acid dehydrogenase (EC 1.4.99.1), encoded by WP_024951380.1 or WP_024952936.1 or WP_051510988.1.
- 2-Oxoglutarate + L-Alanine ⇌ L-Glutamate + Pyruvate in the cytosol. L-alanine transaminase (EC 2.6.1.2), encoded by WP_024952511.1 or WP_024953141.1.
- 2-Oxoglutarate + L-Aspartate ⇌ L-Glutamate + Oxaloacetate in the cytosol. Aspartate transaminase (EC 2.6.1.1), encoded by WP_024952205.1 or WP_024953251.1.
- 4-Phospho-L-aspartate + H+ + NADPH → L-Aspartate 4-semialdehyde + NADP+ + Phosphate in the cytosol. Aspartate semialdehyde dehydrogenase  irreversible (EC 1.2.1.11), encoded by WP_024950717.1.
- L-Asparagine + H2O → L-Aspartate + Ammonium in the cytosol. L-asparaginase (EC 3.5.1.38), encoded by WP_051510617.1.
- L-Aspartate + H2O + O2 → Hydrogen peroxide + Ammonium + Oxaloacetate in the cytosol. L-aspartate oxidase (EC 1.4.3.2), encoded by WP_024952291.1.
- L-Aspartate → Fumarate + Ammonium in the cytosol. L-aspartase (EC 4.3.1.1), encoded by WP_084488135.1.
- L-Asparagine + H2O → L-Aspartate + Ammonium in the periplasm. L-asparaginase (EC 3.5.1.38), encoded by WP_024953324.1 or WP_051510617.1.

Genes: WP_024951132.1, WP_024952511.1, WP_024953141.1, WP_024950717.1, WP_051510617.1, WP_024953324.1, WP_024952291.1, WP_084488135.1, WP_024952205.1, WP_024953251.1, WP_024951380.1, WP_024952936.1, WP_051510988.1